L-tryptophan biosynthesis in Legionella feeleii

Class: Amino-acid biosynthesis. Proteins placed by automatic annotation (unreviewed entries).

Sub-pathway: L-tryptophan from chorismate
Step 1 of 5: anthranilate synthase (EC 4.1.3.27). Genes: trpE (Lfee_0942, A0A0W0U2P9)
  chorismate + L-glutamine = anthranilate + pyruvate + L-glutamate + H(+) [RHEA:21732]
Step 2 of 5: anthranilate phosphoribosyltransferase (EC 2.4.2.18). Genes: trpD (Lfee_0143, A0A0W0U9K1)
  N-(5-phospho-beta-D-ribosyl)anthranilate + diphosphate = 5-phospho-alpha-D-ribose 1-diphosphate + anthranilate [RHEA:11768]
Step 3 of 5: phosphoribosylanthranilate isomerase (EC 5.3.1.24). Genes: trpF (Lfee_3199, A0A0W0TIY7)
  N-(5-phospho-beta-D-ribosyl)anthranilate = 1-(2-carboxyphenylamino)-1-deoxy-D-ribulose 5-phosphate [RHEA:21540]
Step 4 of 5: indole-3-glycerol-phosphate synthase (EC 4.1.1.48). Genes: trpC (Lfee_0142, A0A0W0U955)
  1-(2-carboxyphenylamino)-1-deoxy-D-ribulose 5-phosphate + H(+) = (1S,2R)-1-C-(indol-3-yl)glycerol 3-phosphate + CO2 + H2O [RHEA:23476]
Step 5 of 5: tryptophan synthase (EC 4.2.1.20). Genes: trpA (Lfee_3197, A0A0W0TIU8), trpB (Lfee_3198, A0A0W0TJ66)
  (1S,2R)-1-C-(indol-3-yl)glycerol 3-phosphate + L-serine = D-glyceraldehyde 3-phosphate + L-tryptophan + H2O [RHEA:10532]
